Organism: Flavobacterium bizetiae. Proteins placed by automatic annotation (unreviewed entries).

Sub-pathway: (S)-tetrahydrodipicolinate from L-aspartate
Step 1 of 4: aspartate kinase (EC 2.7.2.4). Genes: lysC (FLA105534_01659, A0A6J4GE57)
  L-aspartate + ATP = 4-phospho-L-aspartate + ADP [RHEA:23776]
Step 1 of 4: aspartate kinase (EC 2.7.2.4); homoserine dehydrogenase (EC 1.1.1.3). Genes: thrA_3 (FLA105534_03426, A0A6J4GPG2)
  L-aspartate + ATP = 4-phospho-L-aspartate + ADP [RHEA:23776]
  L-homoserine + NAD(+) = L-aspartate 4-semialdehyde + NADH + H(+) [RHEA:15757]
  L-homoserine + NADP(+) = L-aspartate 4-semialdehyde + NADPH + H(+) [RHEA:15761]
Step 1 of 4: aspartate kinase (EC 2.7.2.4); homoserine dehydrogenase (EC 1.1.1.3). Genes: thrA_2 (FLA105534_02298, A0A6J4GMH3)
  L-aspartate + ATP = 4-phospho-L-aspartate + ADP [RHEA:23776]
  L-homoserine + NADP(+) = L-aspartate 4-semialdehyde + NADPH + H(+) [RHEA:15761]
  L-homoserine + NAD(+) = L-aspartate 4-semialdehyde + NADH + H(+) [RHEA:15757]
Step 2 of 4: aspartate-semialdehyde dehydrogenase (EC 1.2.1.11). Genes: asd (FLA105534_00825, A0A6J4GBS7)
  L-aspartate 4-semialdehyde + phosphate + NADP(+) = 4-phospho-L-aspartate + NADPH + H(+) [RHEA:24284]
Step 3 of 4: 4-hydroxy-tetrahydrodipicolinate synthase (EC 4.3.3.7). Genes: dapA_1 (FLA105534_00490, A0A6J4GAM0)
  L-aspartate 4-semialdehyde + pyruvate = (2S,4S)-4-hydroxy-2,3,4,5-tetrahydrodipicolinate + H2O + H(+) [RHEA:34171]
Step 4 of 4: 4-hydroxy-tetrahydrodipicolinate reductase (EC 1.17.1.8). Genes: dapB_2 (FLA105534_03648, A0A6J4GVF7)
  (S)-2,3,4,5-tetrahydrodipicolinate + NADP(+) + H2O = (2S,4S)-4-hydroxy-2,3,4,5-tetrahydrodipicolinate + NADPH + H(+) [RHEA:35331]
  (S)-2,3,4,5-tetrahydrodipicolinate + NAD(+) + H2O = (2S,4S)-4-hydroxy-2,3,4,5-tetrahydrodipicolinate + NADH + H(+) [RHEA:35323]

Sub-pathway: DL-2,6-diaminopimelate from LL-2,6-diaminopimelate
Step 1 of 1: diaminopimelate epimerase (EC 5.1.1.7). Genes: dapF (FLA105534_04304, A0A6J4GY57)
  (2S,6S)-2,6-diaminopimelate = meso-2,6-diaminopimelate [RHEA:15393]

Sub-pathway: L-lysine from DL-2,6-diaminopimelate
Step 1 of 1: diaminopimelate decarboxylase (EC 4.1.1.20). Genes: lysA (FLA105534_02946, A0A6J4GPK6)
  meso-2,6-diaminopimelate + H(+) = L-lysine + CO2 [RHEA:15101]

Pathway: L-lysine biosynthesis via DAP pathway (amino-acid biosynthesis) in Flavobacterium bizetiae.
